Tricin biosynthesis

Organism: Oryza australiensis
Source: Plant Reactome R-OAU-9609573; GO: flavonoid biosynthetic process (GO:0009813)

Inferred computationally, by protein orthology, from the curated rice pathway; names of forms and residue numbers follow that pathway's proteins.

Part of: Secondary metabolism

Steps (the source gives no order; links and order are inferred where one step's product is used by another):

Step 1. Conversion of apigenein to luteolin
Inputs: NADPH + apigenin + O2
Outputs: H2O + luteolin + NADP+
Location: cytosol
Next: step 2

Step 2. Conversion of luteolin to chrysoeriol
Inputs: luteolin + AdoMet
Outputs: Chrysoeriol + AdoHcy
Location: cytosol
Where:
  AdoMet = S-adenosyl-L-methionine zwitterion
  Chrysoeriol = 4',5,7-trihydroxy-3'-methoxyflavone
  AdoHcy = S-adenosyl-L-homocysteine zwitterion
Next: step 3

Step 3. Conversion of chrysoeriol to selgin
Inputs: Chrysoeriol + O2 + NADPH
Outputs: H2O + Selgin + NADP+
Location: cytosol
Catalysed by: Homologues of CYP75B4 [endoplasmic reticulum membrane], flavonoid 3'-monooxygenase activity (EC 1.14.14.82)
Where:
  Selgin = 3'-O-methyltricetin
  Homologues of CYP75B4 = any of AuLcomp98680_c0_seq1, AuLcomp98821_c0_seq1
Next: step 4

Step 4. Conversion of selgin to tricin
Inputs: Selgin + AdoMet
Outputs: Tricin + AdoHcy
Location: cytosol
Catalysed by: Homologues of ROMT-9, obsolete luteolin O-methyltransferase activity (EC 2.1.1.42)
Where:
  Tricin = 3',5'-di-O-methyltricetin
  Homologues of ROMT-9 = any of AuLcomp60013_c0_seq1, AuLcomp59958_c0_seq1

Members (4): AuLcomp59958_c0_seq1, AuLcomp60013_c0_seq1, AuLcomp98680_c0_seq1, AuLcomp98821_c0_seq1